Organism: Lacticaseibacillus camelliae DSM 22697 = JCM 13995. Proteins placed by automatic annotation (unreviewed entries).

Member: mannonate dehydratase (EC 4.2.1.8). Genes: uxuA (FC75_GL000209, A0A0R2F0Y9)
  D-mannonate = 2-dehydro-3-deoxy-D-gluconate + H2O [RHEA:20097]
Member: glucuronate isomerase (EC 5.3.1.12). Genes: uxaC (FC75_GL000206, A0A0R2F3W8)
  aldehydo-D-galacturonate = keto-D-tagaturonate [RHEA:27702]
  D-glucuronate = D-fructuronate [RHEA:13049]

Pathway: pentose and glucuronate interconversion (carbohydrate metabolism) in Lacticaseibacillus camelliae DSM 22697 = JCM 13995.
